Purine metabolism - Sphaerospermopsis kisseleviana
KEGG pathway skv00230
Organism: Sphaerospermopsis kisseleviana (Prokaryotes > Bacteria > Cyanobacteriota > Sphaerospermopsis)
The steps and any description are KEGG's general ones. This genome's genes are matched to them by orthology.
Only part of this genome's gene assignments is listed here.
Class: Metabolism > Nucleotide metabolism

De novo purine biosynthesis, PRPP + glutamine => IMP (module M00048, complete in this genome):
Step 1: 5-Phospho-alpha-D-ribose 1-diphosphate + L-Glutamine => 5-Phosphoribosylamine. 5-Phosphoribosylamine + Diphosphate + L-Glutamate <=> L-Glutamine + 5-Phospho-alpha-D-ribose 1-diphosphate + H2O (R01072, EC 2.4.2.14). Catalysed by amidophosphoribosyltransferase: NIES73_16040.
Step 2: 5-Phosphoribosylamine => 5'-Phosphoribosylglycinamide. ATP + 5-Phosphoribosylamine + Glycine <=> ADP + Orthophosphate + 5'-Phosphoribosylglycinamide (R04144, EC 6.3.4.13). Catalysed by phosphoribosylamine---glycine ligase: NIES73_16450.
Step 3: 5'-Phosphoribosylglycinamide => 5'-Phosphoribosyl-N-formylglycinamide. 10-Formyltetrahydrofolate + 5'-Phosphoribosylglycinamide <=> Tetrahydrofolate + 5'-Phosphoribosyl-N-formylglycinamide (R04325, EC 2.1.2.2). Catalysed by phosphoribosylglycinamide formyltransferase 1: NIES73_40710. Alternatively: Formate + ATP + 5'-Phosphoribosylglycinamide <=> ADP + Orthophosphate + 5'-Phosphoribosyl-N-formylglycinamide (R06974, EC 6.3.1.21). Catalysed by phosphoribosylglycinamide formyltransferase 2: NIES73_36000.
Step 4: 5'-Phosphoribosyl-N-formylglycinamide => 2-(Formamido)-N1-(5'-phosphoribosyl)acetamidine. ATP + 5'-Phosphoribosyl-N-formylglycinamide + L-Glutamine + H2O <=> ADP + Orthophosphate + 2-(Formamido)-N1-(5'-phosphoribosyl)acetamidine + L-Glutamate (R04463, EC 6.3.5.3). Catalysed by phosphoribosylformylglycinamidine synthase subunit PurS: NIES73_42870; phosphoribosylformylglycinamidine synthase subunit PurQ / glutaminase: NIES73_42860; phosphoribosylformylglycinamidine synthase subunit PurL: NIES73_16050.
Step 5: 2-(Formamido)-N1-(5'-phosphoribosyl)acetamidine => Aminoimidazole ribotide. ATP + 2-(Formamido)-N1-(5'-phosphoribosyl)acetamidine <=> ADP + Orthophosphate + Aminoimidazole ribotide (R04208, EC 6.3.3.1). Catalysed by phosphoribosylformylglycinamidine cyclo-ligase: NIES73_43080.
Step 6: Aminoimidazole ribotide => 5-Carboxyamino-1-(5-phospho-D-ribosyl)imidazole. ATP + Aminoimidazole ribotide + HCO3- <=> ADP + Orthophosphate + 5-Carboxyamino-1-(5-phospho-D-ribosyl)imidazole (R07404, EC 6.3.4.18). Catalysed by 5-(carboxyamino)imidazole ribonucleotide synthase: NIES73_02200.
Step 7: 5-Carboxyamino-1-(5-phospho-D-ribosyl)imidazole <=> 1-(5-Phospho-D-ribosyl)-5-amino-4-imidazolecarboxylate (R07405, EC 5.4.99.18). Catalysed by 5-(carboxyamino)imidazole ribonucleotide mutase: NIES73_21520.
Step 8: 1-(5-Phospho-D-ribosyl)-5-amino-4-imidazolecarboxylate <=> 1-(5'-Phosphoribosyl)-5-amino-4-(N-succinocarboxamide)-imidazole. ATP + 1-(5-Phospho-D-ribosyl)-5-amino-4-imidazolecarboxylate + L-Aspartate <=> ADP + Orthophosphate + 1-(5'-Phosphoribosyl)-5-amino-4-(N-succinocarboxamide)-imidazole (R04591, EC 6.3.2.6). Catalysed by phosphoribosylaminoimidazole-succinocarboxamide synthase: NIES73_30880.
Step 9: 1-(5'-Phosphoribosyl)-5-amino-4-(N-succinocarboxamide)-imidazole <=> 1-(5'-Phosphoribosyl)-5-amino-4-imidazolecarboxamide. 1-(5'-Phosphoribosyl)-5-amino-4-(N-succinocarboxamide)-imidazole <=> Fumarate + 1-(5'-Phosphoribosyl)-5-amino-4-imidazolecarboxamide (R04559, EC 4.3.2.2). Catalysed by adenylosuccinate lyase: NIES73_18950.
Step 10: 1-(5'-Phosphoribosyl)-5-amino-4-imidazolecarboxamide => 1-(5'-Phosphoribosyl)-5-formamido-4-imidazolecarboxamide. 10-Formyltetrahydrofolate + 1-(5'-Phosphoribosyl)-5-amino-4-imidazolecarboxamide <=> Tetrahydrofolate + 1-(5'-Phosphoribosyl)-5-formamido-4-imidazolecarboxamide (R04560, EC 2.1.2.3). Catalysed by phosphoribosylaminoimidazolecarboxamide formyltransferase / IMP cyclohydrolase: NIES73_41810.
Step 11: 1-(5'-Phosphoribosyl)-5-formamido-4-imidazolecarboxamide <=> IMP. IMP + H2O <=> 1-(5'-Phosphoribosyl)-5-formamido-4-imidazolecarboxamide (R01127, EC 3.5.4.10). Catalysed by phosphoribosylaminoimidazolecarboxamide formyltransferase / IMP cyclohydrolase: NIES73_41810.

Guanine ribonucleotide biosynthesis, IMP => GDP,GTP (module M00050, complete in this genome):
Step 1: IMP => Xanthosine 5'-phosphate. IMP + NAD+ + H2O <=> Xanthosine 5'-phosphate + NADH + H+ (R01130, EC 1.1.1.205). Catalysed by IMP dehydrogenase: NIES73_11370.
Step 2: Xanthosine 5'-phosphate => GMP. ATP + Xanthosine 5'-phosphate + Ammonia <=> AMP + Diphosphate + GMP (R01230, EC 6.3.5.2). Catalysed by GMP synthase (glutamine-hydrolysing): NIES73_20860. Alternatively: ATP + Xanthosine 5'-phosphate + L-Glutamine + H2O <=> AMP + Diphosphate + GMP + L-Glutamate (R01231, EC 6.3.5.2). Catalysed by GMP synthase (glutamine-hydrolysing): NIES73_20860.
Step 3: GMP <=> GDP. ATP + GMP <=> ADP + GDP (R00332, EC 2.7.4.8). Catalysed by guanylate kinase: NIES73_06180.
Step 4: GDP <=> GTP. ATP + GDP <=> ADP + GTP (R00330, EC 2.7.4.6). Catalysed by nucleoside-diphosphate kinase: NIES73_04890.

Adenine ribonucleotide biosynthesis, IMP => ADP,ATP (module M00049, complete in this genome):
Step 1: IMP => N6-(1,2-Dicarboxyethyl)-AMP. GTP + IMP + L-Aspartate <=> GDP + Orthophosphate + N6-(1,2-Dicarboxyethyl)-AMP (R01135, EC 6.3.4.4). Catalysed by adenylosuccinate synthase: NIES73_32490.
Step 2: N6-(1,2-Dicarboxyethyl)-AMP => AMP. N6-(1,2-Dicarboxyethyl)-AMP <=> Fumarate + AMP (R01083, EC 4.3.2.2). Catalysed by adenylosuccinate lyase: NIES73_18950.
Step 3: AMP <=> ADP. ATP + AMP <=> 2 ADP (R00127, EC 2.7.4.3). Catalysed by adenylate kinase: NIES73_30580, adk (NIES73_33220), NIES73_43640.
Step 4: ADP <=> ATP. ATP + NDP <=> ADP + Nucleoside triphosphate (R00331, EC 2.7.4.6). Catalysed by nucleoside-diphosphate kinase: NIES73_04890.

Adenine ribonucleotide degradation, AMP => Urate (module M00958, partly present):
Step 1: AMP => IMP. Reaction R00181.
Step 2: IMP => Inosine. IMP + H2O <=> Inosine + Orthophosphate (R01126, EC 3.1.3.5). Catalysed by 5'/3'-nucleotidase: NIES73_26930, NIES73_44890.
Step 3: From the substrate of step 1: AMP => Adenosine. AMP + H2O <=> Adenosine + Orthophosphate (R00183, EC 3.1.3.5). Catalysed by 5'/3'-nucleotidase: NIES73_26930, NIES73_44890.
Step 4: Adenosine => Inosine. Adenosine + H2O <=> Inosine + Ammonia (R01560, EC 3.5.4.4). Catalysed by adenosine deaminase: NIES73_32480; purine-nucleoside/S-methyl-5'-thioadenosine phosphorylase / adenosine deaminase: NIES73_44260.
Step 5: Inosine <=> Hypoxanthine. Inosine + Orthophosphate <=> Hypoxanthine + alpha-D-Ribose 1-phosphate (R01863, EC 2.4.2.1). Catalysed by purine-nucleoside/S-methyl-5'-thioadenosine phosphorylase / adenosine deaminase: NIES73_44260.
Step 6: Hypoxanthine => Xanthine. Hypoxanthine + NAD+ + H2O <=> Xanthine + NADH + H+ (R01768, EC 1.17.1.4). Catalysed by xanthine dehydrogenase YagR molybdenum-binding subunit: NIES73_27610; xanthine dehydrogenase YagS FAD-binding subunit: NIES73_27620.
Step 7: Xanthine => Urate. Xanthine + NAD+ + H2O <=> Urate + NADH + H+ (R02103, EC 1.17.1.4). Catalysed by xanthine dehydrogenase YagR molybdenum-binding subunit: NIES73_27610; xanthine dehydrogenase YagS FAD-binding subunit: NIES73_27620.

Guanine ribonucleotide degradation, GMP => Urate (module M00959, partly present):
Step 1: GMP => Guanosine. GMP + H2O <=> Guanosine + Orthophosphate (R01227, EC 3.1.3.5). Catalysed by 5'/3'-nucleotidase: NIES73_26930, NIES73_44890.
Step 2: Guanosine <=> Guanine. Guanosine + Orthophosphate <=> Guanine + alpha-D-Ribose 1-phosphate (R02147, EC 2.4.2.1). Catalysed by purine-nucleoside/S-methyl-5'-thioadenosine phosphorylase / adenosine deaminase: NIES73_44260.
Step 3: Guanine => Xanthine. Reaction R01676.
Step 4: Xanthine => Urate. Reaction R02103 (NIES73_27610, NIES73_27620), as in step 7 of module M00958.

Further reactions:
* D-Ribose 5-phosphate => 5-Phospho-alpha-D-ribose 1-diphosphate. ATP + D-Ribose 5-phosphate <=> AMP + 5-Phospho-alpha-D-ribose 1-diphosphate (R01049, EC 2.7.6.1). Catalysed by ribose-phosphate pyrophosphokinase: NIES73_26420.
* 1-(5'-Phosphoribosyl)-5-amino-4-imidazolecarboxamide <=> 5-Amino-4-imidazolecarboxyamide. 1-(5'-Phosphoribosyl)-5-amino-4-imidazolecarboxamide + Diphosphate <=> 5-Amino-4-imidazolecarboxyamide + 5-Phospho-alpha-D-ribose 1-diphosphate (R04378, EC 2.4.2.7). Catalysed by adenine phosphoribosyltransferase: NIES73_16000.
* Adenine => Hypoxanthine. Adenine + H2O <=> Hypoxanthine + Ammonia (R01244, EC 3.5.4.2). Catalysed by adenine deaminase: adeC (NIES73_49860).
* dAMP <=> dADP. ATP + dAMP <=> ADP + dADP (R01547, EC 2.7.4.3). Catalysed by adenylate kinase: NIES73_30580, adk, NIES73_43640.
* dADP <=> dATP. ATP + dADP <=> ADP + dATP (R01137, EC 2.7.4.6). Catalysed by nucleoside-diphosphate kinase: NIES73_04890.
* dAMP <=> Deoxyadenosine. dAMP + H2O <=> Deoxyadenosine + Orthophosphate (R02088, EC 3.1.3.5). Catalysed by 5'/3'-nucleotidase: NIES73_26930, NIES73_44890.
* Deoxyadenosine => Deoxyinosine. Deoxyadenosine + H2O <=> Deoxyinosine + Ammonia (R02556, EC 3.5.4.4). Catalysed by adenosine deaminase: NIES73_32480.
* AMP <=> Adenine. AMP + Diphosphate <=> Adenine + 5-Phospho-alpha-D-ribose 1-diphosphate (R00190, EC 2.4.2.7). Catalysed by adenine phosphoribosyltransferase: NIES73_16000.
* Adenosine <=> Adenine. Adenosine + Orthophosphate <=> Adenine + alpha-D-Ribose 1-phosphate (R01561, EC 2.4.2.1). Catalysed by purine-nucleoside/S-methyl-5'-thioadenosine phosphorylase / adenosine deaminase: NIES73_44260.
* Xanthosine 5'-phosphate => Xanthosine. Xanthosine 5'-phosphate + H2O <=> Xanthosine + Orthophosphate (R02719, EC 3.1.3.5). Catalysed by 5'/3'-nucleotidase: NIES73_26930, NIES73_44890.
* Urea => HCO3- + Ammonia. Urea + 2 H2O <=> HCO3- + 2 Ammonia (R13420, EC 3.5.1.5). Catalysed by urease subunit alpha: NIES73_01730; urease subunit beta: NIES73_01740; urease subunit gamma: ureA (NIES73_01770).
* ADP => P1,P4-Bis(5'-adenosyl)tetraphosphate. ADP + ATP <=> Orthophosphate + P1,P4-Bis(5'-adenosyl)tetraphosphate (R00126, EC 2.7.7.53). Catalysed by sulfate adenylyltransferase (ADP) / ATP adenylyltransferase: NIES73_46490.
* ATP => 3',5'-Cyclic AMP. ATP <=> 3',5'-Cyclic AMP + Diphosphate (R00089, EC 4.6.1.1). Catalysed by adenylate cyclase: NIES73_47290.
* dGDP <=> dGTP. ATP + dGDP <=> ADP + dGTP (R01857, EC 2.7.4.6). Catalysed by nucleoside-diphosphate kinase: NIES73_04890.
* dGTP => dGMP. dGTP + H2O <=> dGMP + Diphosphate (R01855, EC 3.6.1.-). Catalysed by XTP/dITP diphosphohydrolase: NIES73_40690.
* dGMP <=> Deoxyguanosine. dGMP + H2O <=> Deoxyguanosine + Orthophosphate (R01968, EC 3.1.3.5). Catalysed by 5'/3'-nucleotidase: NIES73_26930, NIES73_44890.
* dGMP <=> dGDP. ATP + dGMP <=> ADP + dGDP (R02090, EC 2.7.4.8). Catalysed by guanylate kinase: NIES73_06180.
* N6-Succino-2-amino-2'-deoxyadenylate => dZMP. N6-Succino-2-amino-2'-deoxyadenylate <=> dZMP + Fumarate (R12851, EC 4.3.2.2). Catalysed by adenylosuccinate lyase: NIES73_18950.
* dZMP => dZDP. dZMP + ATP <=> dZDP + ADP (R12852, EC 2.7.4.8). Catalysed by guanylate kinase: NIES73_06180.
* dZDP => dZTP. dZDP + ATP <=> dZTP + ADP (R12853, EC 2.7.4.6). Catalysed by nucleoside-diphosphate kinase: NIES73_04890.
* GTP => Guanosine 3'-diphosphate 5'-triphosphate. ATP + GTP <=> AMP + Guanosine 3'-diphosphate 5'-triphosphate (R00429, EC 2.7.6.5). Catalysed by GTP diphosphokinase / guanosine-3',5'-bis(diphosphate) 3'-diphosphatase: NIES73_22990.
* Guanosine 3'-diphosphate 5'-triphosphate <=> Guanosine 3',5'-bis(diphosphate). Guanosine 3'-diphosphate 5'-triphosphate + H2O <=> Guanosine 3',5'-bis(diphosphate) + Orthophosphate (R03409, EC 3.6.1.11, 3.6.1.40). Catalysed by exopolyphosphatase / guanosine-5'-triphosphate,3'-diphosphate pyrophosphatase: NIES73_41230.
* Guanosine 3',5'-bis(diphosphate) <=> GDP. Guanosine 3',5'-bis(diphosphate) + H2O <=> GDP + Diphosphate (R00336, EC 3.1.7.2). Catalysed by GTP diphosphokinase / guanosine-3',5'-bis(diphosphate) 3'-diphosphatase: NIES73_22990.
* GTP => 3',5'-Cyclic GMP. GTP <=> 3',5'-Cyclic GMP + Diphosphate (R00434, EC 4.6.1.1). Catalysed by adenylate cyclase: NIES73_47290.
* IDP <=> ITP. ATP + IDP <=> ADP + ITP (R00722, EC 2.7.4.6). Catalysed by nucleoside-diphosphate kinase: NIES73_04890.
* ITP => IMP. ITP + H2O <=> IMP + Diphosphate (R00720, EC 3.6.1.66). Catalysed by XTP/dITP diphosphohydrolase: NIES73_40690.
* ADP-ribose => D-Ribose 5-phosphate. ADP-ribose + H2O <=> AMP + D-Ribose 5-phosphate (R01054, EC 3.6.1.13, 3.6.1.-). Catalysed by ADP-ribose diphosphatase: NIES73_05330.
* XTP => Xanthosine 5'-phosphate. XTP + H2O <=> Xanthosine 5'-phosphate + Diphosphate (R02720, EC 3.6.1.66). Catalysed by XTP/dITP diphosphohydrolase: NIES73_40690.
* dIDP <=> dITP. ATP + dIDP <=> ADP + dITP (R03530, EC 2.7.4.6). Catalysed by nucleoside-diphosphate kinase: NIES73_04890.
* dITP => 2'-Deoxyinosine 5'-phosphate. dITP + H2O <=> 2'-Deoxyinosine 5'-phosphate + Diphosphate (R03531, EC 3.6.1.66). Catalysed by XTP/dITP diphosphohydrolase: NIES73_40690.
* 3'-AMP => Adenosine. 3'-AMP + H2O <=> Adenosine + Orthophosphate (R01562, EC 3.1.3.6). Catalysed by 5'/3'-nucleotidase: NIES73_26930, NIES73_44890.
* Guanosine 3'-phosphate => Guanosine. Guanosine 3'-phosphate + H2O <=> Guanosine + Orthophosphate (R02148, EC 3.1.3.6). Catalysed by 5'/3'-nucleotidase: NIES73_26930, NIES73_44890.
* Sulfate => Adenylyl sulfate. ATP + Sulfate <=> Diphosphate + Adenylyl sulfate (R00529, EC 2.7.7.4). Catalysed by sulfate adenylyltransferase: NIES73_32350.
* Adenylyl sulfate => P1,P4-Bis(5'-adenosyl)tetraphosphate. Adenylyl sulfate + ATP <=> Sulfate + P1,P4-Bis(5'-adenosyl)tetraphosphate (R01618, EC 2.7.7.53). Catalysed by sulfate adenylyltransferase (ADP) / ATP adenylyltransferase: NIES73_46490.

Modules complete in this genome:
* De novo purine biosynthesis, PRPP + glutamine => IMP (M00048)
* Adenine ribonucleotide biosynthesis, IMP => ADP,ATP (M00049)
* Guanine ribonucleotide biosynthesis, IMP => GDP,GTP (M00050)
* PRPP biosynthesis, ribose-5P => PRPP (M00005)
